A KEGG organism pathway
Organism: Saimiri boliviensis boliviensis (Bolivian squirrel monkey) (Eukaryotes > Animals > Mammals > Primates)
The steps and any description are KEGG's general ones. This genome's genes are matched to them by orthology.

## Reaction sequence 1
1) Acetyl-CoA + Oxaloacetate <=> Citrate. Citrate + CoA <=> Acetyl-CoA + H2O + Oxaloacetate (R00351, EC 2.3.3.1). Catalysed by citrate synthase: CS (101029193).
2) Citrate <=> Isocitrate. Citrate <=> cis-Aconitate + H2O (R01325, EC 4.2.1.3). Catalysed by aconitate hydratase: ACO1 (101043917), 101039325, ACO2 (101030647). Then: Isocitrate <=> cis-Aconitate + H2O (R01900, EC 4.2.1.3). Catalysed by aconitate hydratase: ACO1, 101039325, ACO2. Alternatively: Citrate <=> Isocitrate (R01324, EC 4.2.1.3). Catalysed by aconitate hydratase: ACO1, 101039325, ACO2.
3) Isocitrate => 2-Oxoglutarate. Isocitrate + NADP+ <=> Oxalosuccinate + NADPH + H+ (R01899, EC 1.1.1.42). Catalysed by isocitrate dehydrogenase: IDH1 (101029012), IDH2 (101036463). Then: Oxalosuccinate <=> 2-Oxoglutarate + CO2 (R00268, EC 1.1.1.42). Catalysed by isocitrate dehydrogenase: IDH1, IDH2. Alternatively: Isocitrate + NADP+ <=> 2-Oxoglutarate + CO2 + NADPH + H+ (R00267, EC 1.1.1.42). Catalysed by isocitrate dehydrogenase: IDH1, IDH2. Alternatively: Isocitrate + NAD+ <=> 2-Oxoglutarate + CO2 + NADH + H+ (R00709, EC 1.1.1.41). Catalysed by isocitrate dehydrogenase (NAD+): IDH3B (101051785), IDH3A (101050203), IDH3G (101032511), 101043727.
4) 2-Oxoglutarate + Enzyme N6-(lipoyl)lysine => [Dihydrolipoyllysine-residue succinyltransferase] S-succinyldihydrolipoyllysine. 2-Oxoglutarate + Thiamin diphosphate <=> 3-Carboxy-1-hydroxypropyl-ThPP + CO2 (R00621, EC 1.2.4.2). Catalysed by 2-oxoglutarate dehydrogenase E1 component: OGDH (101030121), OGDHL (101030855). Then: 3-Carboxy-1-hydroxypropyl-ThPP + Enzyme N6-(lipoyl)lysine <=> [Dihydrolipoyllysine-residue succinyltransferase] S-succinyldihydrolipoyllysine + Thiamin diphosphate (R03316, EC 1.2.4.2). Catalysed by 2-oxoglutarate dehydrogenase E1 component: OGDH, OGDHL. Alternatively: 2-Oxoglutarate + Enzyme N6-(lipoyl)lysine <=> [Dihydrolipoyllysine-residue succinyltransferase] S-succinyldihydrolipoyllysine + CO2 (R01700, EC 1.2.4.2). Catalysed by 2-oxoglutarate dehydrogenase E1 component: OGDH, OGDHL.
5) [Dihydrolipoyllysine-residue succinyltransferase] S-succinyldihydrolipoyllysine <=> Succinyl-CoA + Enzyme N6-(dihydrolipoyl)lysine. Succinyl-CoA + Enzyme N6-(dihydrolipoyl)lysine <=> CoA + [Dihydrolipoyllysine-residue succinyltransferase] S-succinyldihydrolipoyllysine (R02570, EC 2.3.1.61). Catalysed by 2-oxoglutarate dehydrogenase E2 component (dihydrolipoamide succinyltransferase): DLST (101041930).
6) Enzyme N6-(dihydrolipoyl)lysine <=> Enzyme N6-(lipoyl)lysine. Enzyme N6-(dihydrolipoyl)lysine + NAD+ <=> Enzyme N6-(lipoyl)lysine + NADH + H+ (R07618, EC 1.8.1.4). Catalysed by dihydrolipoyl dehydrogenase: DLD (101050596).
7) Succinyl-CoA <=> Succinate. GTP + Succinate + CoA <=> GDP + Orthophosphate + Succinyl-CoA (R00432, EC 6.2.1.4). Catalysed by succinyl-CoA synthetase alpha subunit: SUCLG1 (101054362); succinyl-CoA synthetase beta subunit: SUCLA2 (101035869), SUCLG2 (101037863). Alternatively: ITP + Succinate + CoA <=> IDP + Orthophosphate + Succinyl-CoA (R00727, EC 6.2.1.4). Catalysed by succinyl-CoA synthetase alpha subunit: SUCLG1; succinyl-CoA synthetase beta subunit: SUCLA2, SUCLG2.
8) Succinate <=> Fumarate. Quinone + Succinate <=> Hydroquinone + Fumarate (R02164, EC 1.3.5.1). Catalysed by succinate dehydrogenase (ubiquinone) flavoprotein subunit: SDHA (101049489); succinate dehydrogenase (ubiquinone) iron-sulfur subunit: SDHB (101044303); succinate dehydrogenase (ubiquinone) cytochrome b560 subunit: 101051329, SDHC (101052834); succinate dehydrogenase (ubiquinone) membrane anchor subunit: SDHD (101028994).
9) Fumarate <=> (S)-Malate. (S)-Malate <=> Fumarate + H2O (R01082, EC 4.2.1.2). Catalysed by fumarate hydratase, class II: FH (101048662).
10) (S)-Malate <=> Oxaloacetate. (S)-Malate + NAD+ <=> Oxaloacetate + NADH + H+ (R00342, EC 1.1.1.37). Catalysed by malate dehydrogenase: MDH1 (101040730); malate dehydrogenase: MDH2 (101035915).

## Reaction sequence 2
1) Pyruvate + Thiamin diphosphate => 2-(alpha-Hydroxyethyl)thiamine diphosphate. Pyruvate + Thiamin diphosphate <=> 2-(alpha-Hydroxyethyl)thiamine diphosphate + CO2 (R00014, EC 1.2.4.1). Catalysed by pyruvate dehydrogenase E1 component subunit alpha: PDHA1 (101051150), PDHA2 (101046119); pyruvate dehydrogenase E1 component subunit beta: PDHB (101028429).
2) 2-(alpha-Hydroxyethyl)thiamine diphosphate + Enzyme N6-(lipoyl)lysine <=> [Dihydrolipoyllysine-residue acetyltransferase] S-acetyldihydrolipoyllysine + Thiamin diphosphate (R03270, EC 1.2.4.1). Catalysed by pyruvate dehydrogenase E1 component subunit alpha: PDHA1, PDHA2; pyruvate dehydrogenase E1 component subunit beta: PDHB.
3) [Dihydrolipoyllysine-residue acetyltransferase] S-acetyldihydrolipoyllysine <=> Acetyl-CoA + Enzyme N6-(dihydrolipoyl)lysine. Acetyl-CoA + Enzyme N6-(dihydrolipoyl)lysine <=> CoA + [Dihydrolipoyllysine-residue acetyltransferase] S-acetyldihydrolipoyllysine (R02569, EC 2.3.1.12). Catalysed by pyruvate dehydrogenase E2 component (dihydrolipoyllysine-residue acetyltransferase): DLAT (101036488).
* Alternative to steps 1-3: Pyruvate => Acetyl-CoA. Pyruvate + CoA + NAD+ <=> Acetyl-CoA + CO2 + NADH + H+ (R00209, EC 1.2.1.104). Catalysed by pyruvate dehydrogenase E1 component subunit alpha: PDHA1, PDHA2; pyruvate dehydrogenase E1 component subunit beta: PDHB; dihydrolipoyl dehydrogenase: DLD; pyruvate dehydrogenase E2 component (dihydrolipoyllysine-residue acetyltransferase): DLAT.
4) Enzyme N6-(dihydrolipoyl)lysine <=> Enzyme N6-(lipoyl)lysine. Reaction R07618 (DLD), as in step 6 of reaction sequence 1.

## Further reactions
* Acetyl-CoA + Oxaloacetate <=> Citrate. ATP + Citrate + CoA <=> ADP + Orthophosphate + Acetyl-CoA + Oxaloacetate (R00352, EC 2.3.3.8). Catalysed by ATP citrate (pro-S)-lyase: ACLY (101051906).
* Oxaloacetate => Phosphoenolpyruvate. GTP + Oxaloacetate <=> GDP + Phosphoenolpyruvate + CO2 (R00431, EC 4.1.1.32). Catalysed by phosphoenolpyruvate carboxykinase (GTP): PCK2 (101027719), PCK1 (101035593).
* Oxaloacetate => Phosphoenolpyruvate. ITP + Oxaloacetate <=> IDP + Phosphoenolpyruvate + CO2 (R00726, EC 4.1.1.32). Catalysed by phosphoenolpyruvate carboxykinase (GTP): PCK2, PCK1.
* Pyruvate => Oxaloacetate. ATP + Pyruvate + HCO3- <=> ADP + Orthophosphate + Oxaloacetate (R00344, EC 6.4.1.1). Catalysed by pyruvate carboxylase: PC (101036608).

## Compounds on the reference map, across all species
Pyruvate; Acetyl-CoA; 2-Oxoglutarate; Oxaloacetate; Succinate; Thiamin diphosphate; Phosphoenolpyruvate; Succinyl-CoA; Fumarate; (S)-Malate; Citrate; Isocitrate; cis-Aconitate; 2-(alpha-Hydroxyethyl)thiamine diphosphate; Oxalosuccinate; 3-Carboxy-1-hydroxypropyl-ThPP; Enzyme N6-(lipoyl)lysine; Enzyme N6-(dihydrolipoyl)lysine; [Dihydrolipoyllysine-residue succinyltransferase] S-succinyldihydrolipoyllysine; [Dihydrolipoyllysine-residue acetyltransferase] S-acetyldihydrolipoyllysine

Name of this pathway: Citrate cycle (TCA cycle) - Saimiri boliviensis boliviensis (Bolivian squirrel monkey)
KEGG pathway sbq00020
Class: Metabolism > Carbohydrate metabolism

The citrate cycle (TCA cycle, Krebs cycle) is an important aerobic pathway for the final steps of the oxidation of carbohydrates and fatty acids. The cycle starts with acetyl-CoA, the activated form of acetate, derived from glycolysis and pyruvate oxidation for carbohydrates and from beta oxidation of fatty acids. The two-carbon acetyl group in acetyl-CoA is transferred to the four-carbon compound of oxaloacetate to form the six-carbon compound of citrate. In a series of reactions two carbons in citrate are oxidized to CO2 and the reaction pathway supplies NADH for use in the oxidative phosphorylation and other metabolic processes. The pathway also supplies important precursor metabolites including 2-oxoglutarate. At the end of the cycle the remaining four-carbon part is transformed back to oxaloacetate. According to the genome sequence data, many organisms seem to lack genes for the full cycle, but contain genes for specific segments.

## Modules complete in this genome
* Citrate cycle, first carbon oxidation, oxaloacetate => 2-oxoglutarate (M00010)
* Citrate cycle, second carbon oxidation, 2-oxoglutarate => oxaloacetate (M00011)
* Gluconeogenesis, oxaloacetate => fructose-6P (M00003)
* Citrate cycle (TCA cycle, Krebs cycle) (M00009)
* Pyruvate oxidation, pyruvate => acetyl-CoA (M00307)

## Related pathways
* Glycolysis / Gluconeogenesis; Ascorbate and aldarate metabolism; Fatty acid biosynthesis; Fatty acid elongation; Fatty acid degradation; Oxidative phosphorylation; Arginine biosynthesis; Alanine, aspartate and glutamate metabolism; Valine, leucine and isoleucine degradation; Tyrosine metabolism; D-Amino acid metabolism; Glyoxylate and dicarboxylate metabolism
